Alanine, aspartate and glutamate metabolism in Naumovozyma castellii
Subsystem of ecModel_batch_curated (Yeast-Species-GEMs, ec_Naumovozyma_castellii_GEM), a genome-scale metabolic model of Naumovozyma castellii. It holds 37 reactions and 23 genes.

reaction | equation | compartment | EC | gene rule | PMID
r_0156: alanine glyoxylate aminotransferase | glyoxylate + L-alanine → L-glycine + pyruvate | cytoplasm | 2.6.1.44 | G0VD08_NAUCC | -
r_0151No1: adenylosuccinate lyase (AICAR) (No1) | 5'-phosphoribosyl-4-(N-succinocarboxamide)-5-aminoimidazole + 0.00015964 prot_G0VKR1 → AICAR + fumarate | cytoplasm | - | G0VKR1_NAUCC | -
r_0207_REV: argininosuccinate lyase (reversible) | fumarate + L-arginine → (N(omega)-L-arginino)succinic acid | cytoplasm | 4.3.2.1 | G0V7L2_NAUCC | -
r_0207: argininosuccinate lyase | (N(omega)-L-arginino)succinic acid → fumarate + L-arginine | cytoplasm | 4.3.2.1 | G0V7L2_NAUCC | -
r_0152_REVNo1: adenylosuccinate lyase (reversible) (No1) | AMP + fumarate + 0.00015964 prot_G0VKR1 → adenylo-succinate | cytoplasm | - | G0VKR1_NAUCC | -
r_0152No1: adenylosuccinate lyase (No1) | adenylo-succinate + 0.00015964 prot_G0VKR1 → AMP + fumarate | cytoplasm | - | G0VKR1_NAUCC | -
r_0208_REVNo1: argininosuccinate synthase (reversible) (No1) | (N(omega)-L-arginino)succinic acid + AMP + diphosphate + H+ + 0.0003575 prot_G0VCZ3 → ATP + L-aspartate + L-citrulline | cytoplasm | - | NCAS0C03640 | -
r_0211: asparagine synthase (glutamine-hydrolysing) | ATP + H2O + L-aspartate + L-glutamine → AMP + diphosphate + H+ + L-asparagine + L-glutamate | cytoplasm | 6.3.5.4 | G0VH62_NAUCC | -
r_0679: L-asparaginase | H2O + L-asparagine → ammonium + L-aspartate | cytoplasm | 3.5.1.1 | G0VH02_NAUCC | -
r_0214: aspartate carbamoyltransferase | carbamoyl phosphate + L-aspartate → H+ + N-carbamoyl-L-aspartate + phosphate | cytoplasm | 2.1.3.2, 6.3.5.5 | G0VIM6_NAUCC or G0V7T7_NAUCC | -
r_0153No1: adenylosuccinate synthase (No1) | GTP + IMP + L-aspartate + 5.0505e-05 prot_G0VHZ6 → adenylo-succinate + GDP + 2 H+ + phosphate | cytoplasm | - | G0VHZ6_NAUCC | -
r_0208No1: argininosuccinate synthase (No1) | ATP + L-aspartate + L-citrulline + 0.0003575 prot_G0VCZ3 → (N(omega)-L-arginino)succinic acid + AMP + diphosphate + H+ | cytoplasm | - | NCAS0C03640 | -
arm_r_0216: aspartate transaminase (arm) | 2-oxoglutarate + L-aspartate → pmet_r_0216 | cytoplasm | - | G0V683_NAUCC or G0V6N5_NAUCC | -
r_0216No1: aspartate transaminase (No1) | pmet_r_0216 + 8.6266e-07 prot_G0V683 → L-glutamate + oxaloacetate | cytoplasm | - | G0V683_NAUCC | -
r_0469: glutamate decarboxylase | H+ + L-glutamate → CO2 + gamma-aminobutyrate | cytoplasm | 4.1.1.15 | G0VC50_NAUCC | -
r_0068: 4-aminobutyrate transaminase | 2-oxoglutarate + gamma-aminobutyrate → L-glutamate + succinic semialdehyde | cytoplasm | 2.6.1.19 | G0V5L3_NAUCC | -
r_0470No1: glutamate dehydrogenase (NAD) (No1) | H2O + L-glutamate + NAD + 1.1574e-05 prot_G0VF01 → 2-oxoglutarate + ammonium + H+ + NADH | cytoplasm | - | G0VF01_NAUCC | -
r_0471: glutamate dehydrogenase (NADP) | 2-oxoglutarate + ammonium + H+ + NADPH → H2O + L-glutamate + NADP(+) | cytoplasm | 1.4.1.4 | NCAS0A07690 | -
r_0476No1: glutamine synthetase (No1) | ammonium + ATP + L-glutamate + 3.9124e-05 prot_G0V981 → ADP + H+ + L-glutamine + phosphate | cytoplasm | - | G0V981_NAUCC | -
r_0250: carbamoyl-phosphate synthase (glutamine-hydrolysing) | 2 ATP + bicarbonate + H2O + L-glutamine → 2 ADP + carbamoyl phosphate + 2 H+ + L-glutamate + phosphate | cytoplasm | 2.1.3.2, 6.3.5.5 | (G0VIM6_NAUCC and G0VB41_NAUCC) or (G0V7T7_NAUCC and G0VB41_NAUCC) | -
arm_r_0216_REV: aspartate transaminase (reversible) (arm) | L-glutamate + oxaloacetate → pmet_r_0216_REV | cytoplasm | - | G0V683_NAUCC or G0V6N5_NAUCC | -
r_0216_REVNo1: aspartate transaminase (reversible) (No1) | 4.8393e-07 prot_G0V683 + pmet_r_0216_REV → 2-oxoglutarate + L-aspartate | cytoplasm | - | G0V683_NAUCC | -
r_0472: glutamate synthase (NADH2) | 2-oxoglutarate + H+ + L-glutamine + NADH → 2 L-glutamate + NAD | cytoplasm | 1.4.1.14 | G0V927_NAUCC | -
r_0681No1: L-erythro-4-hydroxyglutamate:2-oxoglutarate aminotransferase (No1) | 2-oxoglutarate + erythro-4-hydroxy-L-glutamic acid + 8.6266e-07 prot_G0V683 → 4-hydroxy-2-oxoglutarate + L-glutamate | cytoplasm | - | G0V683_NAUCC | -
r_0216_REVNo2: aspartate transaminase (reversible) (No2) | 4.8393e-07 prot_G0V6N5 + pmet_r_0216_REV → 2-oxoglutarate + L-aspartate | cytoplasm | - | G0V6N5_NAUCC | -
r_0477: glutamine-fructose-6-phosphate transaminase | D-fructose 6-phosphate + L-glutamine → alpha-D-glucosamine 6-phosphate + L-glutamate | cytoplasm | 2.6.1.16 | G0V6N7_NAUCC | -
r_0915No1: phosphoribosylpyrophosphate amidotransferase (No1) | H2O + L-glutamine + PRPP + 0.0023148 prot_G0VE34 → 5-phosphoribosylamine + diphosphate + L-glutamate | cytoplasm | - | G0VE34_NAUCC | -
r_1023No1: succinate-semialdehyde dehydrogenase (NADP) (No1) | H2O + NADP(+) + succinic semialdehyde + 1.5783e-06 prot_G0VFE9 → 2 H+ + NADPH + succinate | cytoplasm | - | G0VFE9_NAUCC | -
r_0216No2: aspartate transaminase (No2) | pmet_r_0216 + 8.6266e-07 prot_G0V6N5 → L-glutamate + oxaloacetate | cytoplasm | - | G0V6N5_NAUCC | -
r_0674: L-alanine transaminase | 2-oxoglutarate + L-alanine → L-glutamate + pyruvate | mitochondrion | 2.6.1.2 | G0VBZ1_NAUCC or G0V9H0_NAUCC | -
r_0674_REV: L-alanine transaminase (reversible) | L-glutamate + pyruvate → 2-oxoglutarate + L-alanine | mitochondrion | 2.6.1.2 | G0VBZ1_NAUCC or G0V9H0_NAUCC | -
r_0682No1: L-erythro-4-hydroxyglutamate:2-oxoglutarate aminotransferase (No1) | 2-oxoglutarate [mitochondrion] + erythro-4-hydroxy-L-glutamic acid [mitochondrion] + 8.6266e-07 prot_G0V6N5 [cytoplasm] → 4-hydroxy-2-oxoglutarate [mitochondrion] + L-glutamate [mitochondrion] | several | - | G0V6N5_NAUCC | -
r_0217No1: aspartate transaminase (No1) | L-glutamate [mitochondrion] + oxaloacetate [mitochondrion] + 4.8393e-07 prot_G0V6N5 [cytoplasm] → 2-oxoglutarate [mitochondrion] + L-aspartate [mitochondrion] | several | - | G0V6N5_NAUCC | -
r_0218No1: aspartate transaminase (No1) | 2-oxoglutarate [peroxisome] + L-aspartate [peroxisome] + 8.6266e-07 prot_G0V683 [cytoplasm] → L-glutamate [peroxisome] + oxaloacetate [peroxisome] | several | - | G0V683_NAUCC | -
r_1065No1: tyrosine transaminase (No1) | 3-(4-hydroxyphenyl)pyruvate [peroxisome] + L-glutamate [peroxisome] + 1.9841e-05 prot_G0V683 [cytoplasm] → 2-oxoglutarate [peroxisome] + L-tyrosine [peroxisome] | several | - | G0V683_NAUCC | -
r_0683No1: L-erythro-4-hydroxyglutamate:2-oxoglutarate aminotransferase (No1) | 2-oxoglutarate [peroxisome] + erythro-4-hydroxy-L-glutamic acid [peroxisome] + 8.6266e-07 prot_G0V683 [cytoplasm] → 4-hydroxy-2-oxoglutarate [peroxisome] + L-glutamate [peroxisome] | several | - | G0V683_NAUCC | -
r_0218_REVNo1: aspartate transaminase (reversible) (No1) | L-glutamate [peroxisome] + oxaloacetate [peroxisome] + 4.8393e-07 prot_G0V683 [cytoplasm] → 2-oxoglutarate [peroxisome] + L-aspartate [peroxisome] | several | - | G0V683_NAUCC | -

Genes: G0V5L3_NAUCC, G0VD08_NAUCC, G0V7L2_NAUCC, G0VH62_NAUCC, G0VIM6_NAUCC, G0V7T7_NAUCC, G0VB41_NAUCC, G0VC50_NAUCC, NCAS0A07690, G0V927_NAUCC, G0V6N7_NAUCC, G0VBZ1_NAUCC, G0V9H0_NAUCC, G0VH02_NAUCC, G0VKR1_NAUCC, G0VHZ6_NAUCC, NCAS0C03640, G0V683_NAUCC, G0V6N5_NAUCC, G0VF01_NAUCC, G0V981_NAUCC, G0VE34_NAUCC, G0VFE9_NAUCC